Alanine, aspartate and glutamate metabolism - Lutaonella thermophila JCM 15069
KEGG pathway ltp00250
Organism: Lutaonella thermophila JCM 15069
Projected from a reference pathway through KEGG orthologs, so not all of it need apply to this organism.
Only part of this genome's gene assignments is listed here.
Class: Metabolism > Amino acid metabolism

[Reactions]
  L-Aspartate <=> L-Asparagine. ATP + L-Aspartate + L-Glutamine + H2O <=> AMP + Diphosphate + L-Asparagine + L-Glutamate (R00578, EC 6.3.5.4). Catalysed by asparagine synthase (glutamine-hydrolysing): asnB_1 (JCM15069_11190).
